L-methionine biosynthesis via de novo pathway in Cephaloticoccus capnophilus

Class: Amino-acid biosynthesis. Proteins placed by automatic annotation (unreviewed entries).

Sub-pathway: L-homoserine from L-aspartate
Step 1 of 3: aspartate kinase (EC 2.7.2.4). Genes: AXK12_08135 (A0A139SHF1)
  L-aspartate + ATP = 4-phospho-L-aspartate + ADP [RHEA:23776]
Step 2 of 3: aspartate-semialdehyde dehydrogenase (EC 1.2.1.11). Genes: asd (AXK12_02645, A0A139SQV2)
  L-aspartate 4-semialdehyde + phosphate + NADP(+) = 4-phospho-L-aspartate + NADPH + H(+) [RHEA:24284]

Sub-pathway: L-methionine from L-homocysteine (MetE route)
Step 1 of 1: 5-methyltetrahydropteroyltriglutamate--homocysteine S-methyltransferase (EC 2.1.1.14). Genes: metE (AXK12_03770, A0A139SP20)
  5-methyltetrahydropteroyltri-L-glutamate + L-homocysteine = tetrahydropteroyltri-L-glutamate + L-methionine [RHEA:21196]

Sub-pathway: L-methionine from L-homocysteine (MetH route)
Step 1 of 1: methionine synthase (EC 2.1.1.13). Genes: AXK12_05690 (A0A139SKY1)
  (6S)-5-methyl-5,6,7,8-tetrahydrofolate + L-homocysteine = (6S)-5,6,7,8-tetrahydrofolate + L-methionine [RHEA:11172]

Sub-pathway: O-acetyl-L-homoserine from L-homoserine
Step 1 of 1: homoserine O-acetyltransferase (EC 2.3.1.31). Genes: metX (AXK12_04760, A0A139SMH9)
  L-homoserine + acetyl-CoA = O-acetyl-L-homoserine + CoA [RHEA:13701]

Not placed at a step:
Other members. Genes: AXK12_08140 (A0A139SHH4)
